L-valine degradation in Microbulbifer marinus

Class: Amino-acid degradation. Proteins placed by automatic annotation (unreviewed entries).

Member: 3-hydroxyisobutyrate dehydrogenase (EC 1.1.1.31). Genes: SAMN05216562_1164 (A0A1H3WW39), SAMN05216562_1684 (A0A1H3YE15), SAMN05216562_3218 (A0A1H4BD79)
  3-hydroxy-2-methylpropanoate + NAD(+) = 2-methyl-3-oxopropanoate + NADH + H(+) [RHEA:17681]
